Organism: Sphingorhabdus contaminans. Proteins placed by automatic annotation (unreviewed entries).

Sub-pathway: sulfite from sulfate
Step 1 of 3: sulfate adenylyltransferase (EC 2.7.7.4); adenylyl-sulfate kinase (EC 2.7.1.25). Genes: cysN (FOM92_11515, A0A553WAU7)
  sulfate + ATP + H(+) = adenosine 5'-phosphosulfate + diphosphate [RHEA:18133]
  adenosine 5'-phosphosulfate + ATP = 3'-phosphoadenylyl sulfate + ADP + H(+) [RHEA:24152]

Pathway: hydrogen sulfide biosynthesis (sulfur metabolism) in Sphingorhabdus contaminans.
